# Chorismate Biosynthesis (PW410623)

Organism: Providencia rustigianii DSM 4541
Category: Metabolic
Propagated by homology from PW000816

## Description
Chorismate is an intermediate in tyrosine, phenylalanine and tryptophan synthesis and a precursor for folic acid, ubiquinone, enterochelin and menaquinone. Three enzymes catalyze the first step in chorismate biosynthesis. Synthesis may be reduced by feedback inhibition of tyrosine, phenylalanine and tryptophan to the enzymes. The biosynthesis of chorismate starts with D-Erythrose-4-phosphate getting transformed into 3-deoxy-D-arabino-heptulosonate-7-phosphate through a phospho-2-dehydro-3-deoxyheptonate aldolase. This is followed by a 3-dehydroquinate synthase converting the 3-deoxy-D-arabino-heptulosonate-7-phosphate into a 3-dehydroquinate which in turn is conveted to 3-dehydroshikimate through a 3-dehydroquinate dehydratase. At this point 3-dehydroshikimate can be turned into Shikimic acid through 2 different reactions involving Quinate/shikimate dehydrogenase and shikimate dehydrogenase 2. Shikimic acid is phosphorylated by Shikimate kinase 2 into shikimate 3-phosphate. Shikimate 3- phophate and a phosphoenolpyruvic acid are then joined through a 3-phosphoshikimate 1-carboxyvinyltransferase to produce a 5-enoylpyruvyl-shikimate 3-phosphate while releasing a phosphate. This in turn produces our final product Chorismate through a chorismate synthase.

## Compounds and other labels in the diagram
3-Dehydroquinate; 3-dehydroshikimate; 3-deoxy-D-arabino-heptulosonate-7-phosphate; 5-enolpyruvyl-shikimate 3-phosphate; Chorismate; D-Erythrose 4-phosphate; NADP; NADPH; Phosphate; Phosphoenolpyruvic acid; Protein; Quinate; shikimate 3-phosphate; Shikimic acid